Organism: Pedobacter soli. Proteins placed by automatic annotation (unreviewed entries).

Sub-pathway: (S)-malate from fumarate
Step 1 of 1: fumarate hydratase (EC 4.2.1.2). Genes: fumC (SAMN04488024_105105, A0A1G6TS47)
  (S)-malate = fumarate + H2O [RHEA:12460]

Sub-pathway: oxaloacetate from (S)-malate (quinone route)
Step 1 of 1: malate dehydrogenase (quinone) (EC 1.1.5.4). Genes: mqo (SAMN04488024_102378, A0A1G6MKU2)
  (S)-malate + a quinone = a quinol + oxaloacetate [RHEA:46012]

Sub-pathway: isocitrate from oxaloacetate
Step 1 of 2: citrate synthase (unknown stereospecificity) (EC 2.3.3.16); citrate (Si)-synthase (EC 2.3.3.1). Genes: SAMN04488024_101205 (A0A1G6IN43)
  oxaloacetate + acetyl-CoA + H2O = citrate + CoA + H(+) [RHEA:16845]
Step 2 of 2: aconitate hydratase (EC 4.2.1.3). Genes: SAMN04488024_102515 (A0A1G6N1C3)
  citrate = D-threo-isocitrate [RHEA:10336]

Sub-pathway: succinate from succinyl-CoA (ligase route)
Step 1 of 1: succinate--CoA ligase (ADP-forming) (EC 6.2.1.5); succinate--CoA ligase (GDP-forming) (EC 6.2.1.4). Genes: sucC (SAMN04488024_106152, A0A1G6VKC8), sucD (SAMN04488024_1111, A0A1G6ZT96)
  succinate + ATP + CoA = succinyl-CoA + ADP + phosphate [RHEA:17661]
  GTP + succinate + CoA = succinyl-CoA + GDP + phosphate [RHEA:22120]

Pathway: tricarboxylic acid cycle (carbohydrate metabolism) in Pedobacter soli.
